One subsystem of EMBL GEMs Legionella massiliensis LegA, a genome-scale metabolic model of Legionella massiliensis LegA: 122 reactions and 44 genes.
The model file names no subsystems; reactions are grouped by the subsystem or pathway that their identifiers have in BiGG, VMH, KEGG or MetaCyc, so a group may be only a fragment of its pathway.

1. 2-Acyl-sn-glycero-3-phosphatidate (n-C12:0) transporter via facilitated diffusion (periplasm)
   2-dodecanoyl-sn-glycerol 3-phosphate [periplasm] => 2-dodecanoyl-sn-glycerol 3-phosphate [cytosol]
   Genes: WP_043874667.1

2. 2-Acyl-sn-glycero-3-phosphatidate (n-C14:0) transporter via facilitated diffusion (periplasm)
   2-tetradecanoyl-sn-glycerol 3-phosphate [periplasm] => 2-tetradecanoyl-sn-glycerol 3-phosphate [cytosol]
   Genes: WP_043874667.1

3. 2-Acyl-sn-glycero-3-phosphatidate (n-C14:1) transporter via facilitated diffusion (periplasm)
   2-tetradec-7-enoyl-sn-glycerol 3-phosphate [periplasm] => 2-tetradec-7-enoyl-sn-glycerol 3-phosphate [cytosol]
   Genes: WP_043874667.1

4. 2-Acyl-sn-glycero-3-phosphatidate (n-C16:0) transporter via facilitated diffusion (periplasm)
   2-hexadecanoyl-sn-glycerol 3-phosphate [periplasm] => 2-hexadecanoyl-sn-glycerol 3-phosphate [cytosol]
   Genes: WP_043874667.1

5. 2-Acyl-sn-glycero-3-phosphatidate (n-C16:1) transporter via facilitated diffusion (periplasm)
   2-hexadec-9-enoyl-sn-glycerol 3-phosphate [periplasm] => 2-hexadec-9-enoyl-sn-glycerol 3-phosphate [cytosol]
   Genes: WP_043874667.1

6. 2-Acyl-sn-glycero-3-phosphatidate (n-C18:0) transporter via facilitated diffusion (periplasm)
   2-octadecanoyl-sn-glycerol 3-phosphate [periplasm] => 2-octadecanoyl-sn-glycerol 3-phosphate [cytosol]
   Genes: WP_043874667.1

7. 2-Acyl-sn-glycero-3-phosphatidate (n-C18:1) transporter via facilitated diffusion (periplasm)
   2-octadec-11-enoyl-sn-glycerol 3-phosphate [periplasm] => 2-octadec-11-enoyl-sn-glycerol 3-phosphate [cytosol]
   Genes: WP_043874667.1

8. 2-Acyl-sn-glycero-3-phosphoethanolamine (n-C12:0) transporter via facilitated diffusion (periplasm)
   2-Acyl-sn-glycero-3-phosphoethanolamine (n-C12:0) [periplasm] => 2-Acyl-sn-glycero-3-phosphoethanolamine (n-C12:0) [cytosol]
   Genes: WP_043874667.1

9. 2-Acyl-sn-glycero-3-phosphoethanolamine (n-C14:0) transporter via facilitated diffusion (periplasm)
   2-Acyl-sn-glycero-3-phosphoethanolamine (n-C14:0) [periplasm] => 2-Acyl-sn-glycero-3-phosphoethanolamine (n-C14:0) [cytosol]
   Genes: WP_043874667.1

10. 2-Acyl-sn-glycero-3-phosphoethanolamine (n-C14:1) transporter via facilitated diffusion (periplasm)
   2-Acyl-sn-glycero-3-phosphoethanolamine (n-C14:1) [periplasm] => 2-Acyl-sn-glycero-3-phosphoethanolamine (n-C14:1) [cytosol]
   Genes: WP_043874667.1

11. 2-Acyl-sn-glycero-3-phosphoethanolamine (n-C16:0) transporter via facilitated diffusion (periplasm)
   2-Acyl-sn-glycero-3-phosphoethanolamine (n-C16:0) [periplasm] => 2-Acyl-sn-glycero-3-phosphoethanolamine (n-C16:0) [cytosol]
   Genes: WP_043874667.1

12. 2-Acyl-sn-glycero-3-phosphoethanolamine (n-C16:1) transporter via facilitated diffusion (periplasm)
   2-Acyl-sn-glycero-3-phosphoethanolamine (n-C16:1) [periplasm] => 2-Acyl-sn-glycero-3-phosphoethanolamine (n-C16:1) [cytosol]
   Genes: WP_043874667.1

13. 2-Acyl-sn-glycero-3-phosphoethanolamine (n-C18:0) transporter via facilitated diffusion (periplasm)
   2-Acyl-sn-glycero-3-phosphoethanolamine (n-C18:0) [periplasm] => 2-Acyl-sn-glycero-3-phosphoethanolamine (n-C18:0) [cytosol]
   Genes: WP_043874667.1

14. 2-Acyl-sn-glycero-3-phosphoethanolamine (n-C18:1) transporter via facilitated diffusion (periplasm)
   2-Acyl-sn-glycero-3-phosphoethanolamine (n-C18:1) [periplasm] => 2-Acyl-sn-glycero-3-phosphoethanolamine (n-C18:1) [cytosol]
   Genes: WP_043874667.1

15. 2-Acyl-sn-glycero-3-phosphoglycerol (n-C12:0) transporter via facilitated diffusion (periplasm)
   2-Acyl-sn-glycero-3-phosphoglycerol (n-C12:0) [periplasm] => 2-Acyl-sn-glycero-3-phosphoglycerol (n-C12:0) [cytosol]
   Genes: WP_043874667.1

16. 2-Acyl-sn-glycero-3-phosphoglycerol (n-C14:0) transporter via facilitated diffusion (periplasm)
   2-Acyl-sn-glycero-3-phosphoglycerol (n-C14:0) [periplasm] => 2-Acyl-sn-glycero-3-phosphoglycerol (n-C14:0) [cytosol]
   Genes: WP_043874667.1

17. 2-Acyl-sn-glycero-3-phosphoglycerol (n-C14:1) transporter via facilitated diffusion (periplasm)
   2-Acyl-sn-glycero-3-phosphoglycerol (n-C14:1) [periplasm] => 2-Acyl-sn-glycero-3-phosphoglycerol (n-C14:1) [cytosol]
   Genes: WP_043874667.1

18. 2-Acyl-sn-glycero-3-phosphoglycerol (n-C16:0) transporter via facilitated diffusion (periplasm)
   2-Acyl-sn-glycero-3-phosphoglycerol (n-C16:0) [periplasm] => 2-Acyl-sn-glycero-3-phosphoglycerol (n-C16:0) [cytosol]
   Genes: WP_043874667.1

19. 2-Acyl-sn-glycero-3-phosphoglycerol (n-C16:1) transporter via facilitated diffusion (periplasm)
   2-Acyl-sn-glycero-3-phosphoglycerol (n-C16:1) [periplasm] => 2-Acyl-sn-glycero-3-phosphoglycerol (n-C16:1) [cytosol]
   Genes: WP_043874667.1

20. 2-Acyl-sn-glycero-3-phosphoglycerol (n-C18:0) transporter via facilitated diffusion (periplasm)
   2-Acyl-sn-glycero-3-phosphoglycerol (n-C18:0) [periplasm] => 2-Acyl-sn-glycero-3-phosphoglycerol (n-C18:0) [cytosol]
   Genes: WP_043874667.1

21. 2-Acyl-sn-glycero-3-phosphoglycerol (n-C18:1) transporter via facilitated diffusion (periplasm)
   2-Acyl-sn-glycero-3-phosphoglycerol (n-C18:1) [periplasm] => 2-Acyl-sn-glycero-3-phosphoglycerol (n-C18:1) [cytosol]
   Genes: WP_043874667.1

22. 2-oxobutanoate transport out via proton symport (periplasm)
   2-Oxobutanoate [cytosol] + H+ [cytosol] => H+ [periplasm] + 2-Oxobutanoate [periplasm]

23. 3,4DHBZ1t LPAREN pp RPAREN
   H+ [periplasm] + 3,4-Dihydroxybenzoate [periplasm] <=> H+ [cytosol] + 3,4-Dihydroxybenzoate [cytosol]
   Genes: WP_044012298.1

24. 4-hydroxybenzoaldehyde transport in via proton symport  (periplasm)
   H+ [periplasm] + 4-Hydroxybenzaldehyde [periplasm] => H+ [cytosol] + 4-Hydroxybenzaldehyde [cytosol]

25. 4 hydroxyphenylacetate transport in via proton symport periplasm
   H+ [periplasm] + 4-Hydroxyphenylacetate [periplasm] => H+ [cytosol] + 4-Hydroxyphenylacetate [cytosol]
   Genes: WP_081935197.1

26. Acetate reversible transport via proton symport (periplasm)
   Acetate [periplasm] + H+ [periplasm] <=> Acetate [cytosol] + H+ [cytosol]
   Genes: WP_044012349.1

27. Adenine transport via proton symport (reversible) (periplasm)
   Adenine [periplasm] + H+ [periplasm] <=> Adenine [cytosol] + H+ [cytosol]
   Genes: WP_044011587.1

28. D-alanyl-D-alanine (DalaDala) transport via ABC system (periplasm)
   ATP [cytosol] + H2O [cytosol] + D-Alanyl-D-alanine [periplasm] => ADP [cytosol] + D-Alanyl-D-alanine [cytosol] + H+ [cytosol] + Phosphate [cytosol]

29. L-arginine transport out via proton antiport (cytoplasm to periplasm)
   L-Arginine [cytosol] + H+ [periplasm] => H+ [cytosol] + L-Arginine [periplasm]
   Genes: WP_043872688.1

30. L-asparagine reversible transport via proton symport (periplasm)
   L-Asparagine [periplasm] + H+ [periplasm] <=> L-Asparagine [cytosol] + H+ [cytosol]

31. Arsenite transporter via sodium antiport (periplasm)
   Arsenite [cytosol] + Sodium [periplasm] => Sodium [cytosol] + Arsenite [periplasm]

32. Arsenate reversible transport via symport (periplasm)
   H+ [periplasm] + Arsenate [periplasm] <=> Arsenate [cytosol] + H+ [cytosol]
   Genes: WP_043872740.1

33. Aspartate transport via proton symport (2 H) (periplasm)
   L-Aspartate [periplasm] + 2 H+ [periplasm] => L-Aspartate [cytosol] + 2 H+ [cytosol]
   Genes: WP_044012349.1

34. Benzaldehyde transport in via proton symport (periplasm)
   H+ [periplasm] + Benzaldehyde [periplasm] => H+ [cytosol] + Benzaldehyde [cytosol]

35. Benzoate transport in via proton symport (periplasm)
   H+ [periplasm] + Benzoate [periplasm] => H+ [cytosol] + Benzoate [cytosol]
   Genes: WP_044012349.1

36. Cadmium (Cd+2) transport out via proton antiport (periplasm)
   Cadmium [cytosol] + H+ [periplasm] + Potassium [periplasm] => H+ [cytosol] + Potassium [cytosol] + Cadmium [periplasm]
   Genes: (WP_043874202.1 and WP_044012625.1 and WP_052403209.1 and WP_081935009.1) or (WP_044012622.1 and WP_044012625.1 and WP_052403209.1 and WP_081935009.1)

37. L-Cysteinylglycine (Cys-Gly) transport via ABC system (periplasm)
   ATP [cytosol] + H2O [cytosol] + Cys-Gly [periplasm] => ADP [cytosol] + Cys-Gly [cytosol] + H+ [cytosol] + Phosphate [cytosol]

38. CO2 transporter via diffusion (periplasm)
   CO2 [periplasm] <=> CO2 [cytosol]
   Genes: none (spontaneous)

39. Cobalt transport out via proton antiporter (periplasm)
   Co2+ [cytosol] + H+ [periplasm] + Potassium [periplasm] => H+ [cytosol] + Potassium [cytosol] + Co2+ [periplasm]
   Genes: (WP_043874202.1 and WP_044012625.1 and WP_052403209.1 and WP_081935009.1) or (WP_044012622.1 and WP_044012625.1 and WP_052403209.1 and WP_081935009.1)

40. D-carnitine outward transport (H+ antiport)
   D-Carnitine [periplasm] + H+ [periplasm] <=> D-Carnitine [cytosol] + H+ [cytosol]
   Genes: WP_043874741.1 or WP_081935097.1

41. L-carnitine outward transport (H+ antiport)
   L-Carnitine [periplasm] + H+ [periplasm] <=> L-Carnitine [cytosol] + H+ [cytosol]
   Genes: WP_043874741.1 or WP_081935097.1

42. Crotonobetaine transport via ABC system (periplasm)
   ATP [cytosol] + H2O [cytosol] + Crotonobetaine [periplasm] => ADP [cytosol] + Crotonobetaine [cytosol] + H+ [cytosol] + Phosphate [cytosol]

43. Cronobetaine outward transport (H+ antiport)
   Crotonobetaine [periplasm] + H+ [periplasm] <=> Crotonobetaine [cytosol] + H+ [cytosol]
   Genes: WP_043874741.1 or WP_081935097.1

44. L-cysteine export via facilitated transport
   L-Cysteine [cytosol] => L-Cysteine [periplasm]
   Genes: WP_043872968.1 or WP_044011740.1

45. D-alanine transport in via proton symport (periplasm)
   D-Alanine [periplasm] + H+ [periplasm] => D-Alanine [cytosol] + H+ [cytosol]

46. Ethanol reversible transport via diffusion (periplasm)
   Ethanol [periplasm] <=> Ethanol [cytosol]
   Genes: none (spontaneous)

47. Fatty-acid--CoA ligase (isobutanoate transport via vectoral Co-A coupling)
   ATP [cytosol] + CoA [cytosol] + H+ [periplasm] + Isobutyrate [periplasm] => AMP [cytosol] + H+ [cytosol] + Diphosphate [cytosol] + Isobutyryl-CoA [cytosol]

48. Iron (III) transport via ABC system (GTP) (periplasm)
   GTP [cytosol] + H2O [cytosol] + Fe3+ [periplasm] => Fe3+ [cytosol] + GDP [cytosol] + H+ [cytosol] + Phosphate [cytosol]
   Genes: WP_043872752.1

49. Fumarate transport via proton symport (2 H) (periplasm)
   Fumarate [periplasm] + 2 H+ [periplasm] => Fumarate [cytosol] + 2 H+ [cytosol]
   Genes: WP_044012349.1

50. Sn-glycerol-3-phosphocholine transport via ABC system (periplasm)
   ATP [cytosol] + H2O [cytosol] + Sn-Glycero-3-phosphocholine [periplasm] => ADP [cytosol] + Sn-Glycero-3-phosphocholine [cytosol] + H+ [cytosol] + Phosphate [cytosol]
   Genes: WP_044011962.1 and WP_044012222.1 and WP_044012223.1 and WP_044012224.1

51. Sn-glycerol-3-phosphoethanolamine transport via ABC system (periplasm)
   ATP [cytosol] + H2O [cytosol] + Sn-Glycero-3-phosphoethanolamine [periplasm] => ADP [cytosol] + Sn-Glycero-3-phosphoethanolamine [cytosol] + H+ [cytosol] + Phosphate [cytosol]
   Genes: WP_044011962.1 and WP_044012222.1 and WP_044012223.1 and WP_044012224.1

52. Sn-glycerol-3-phosphoglycerol transport via ABC system (periplasm)
   ATP [cytosol] + H2O [cytosol] + Glycerophosphoglycerol [periplasm] => ADP [cytosol] + Glycerophosphoglycerol [cytosol] + H+ [cytosol] + Phosphate [cytosol]
   Genes: WP_044011962.1 and WP_044012222.1 and WP_044012223.1 and WP_044012224.1

53. Sn-glycerol-3-phosphoethanolamine transport via ABC system (periplasm)
   ATP [cytosol] + H2O [cytosol] + Sn-Glycero-3-phospho-1-inositol [periplasm] => ADP [cytosol] + Sn-Glycero-3-phospho-1-inositol [cytosol] + H+ [cytosol] + Phosphate [cytosol]
   Genes: WP_044011962.1 and WP_044012222.1 and WP_044012223.1 and WP_044012224.1

54. Sn-glycerol-3-phosphoserine transport via ABC system (periplasm)
   ATP [cytosol] + H2O [cytosol] + Glycerophosphoserine [periplasm] => ADP [cytosol] + Glycerophosphoserine [cytosol] + H+ [cytosol] + Phosphate [cytosol]
   Genes: WP_044011962.1 and WP_044012222.1 and WP_044012223.1 and WP_044012224.1

55. D-galactose transport in via proton symport (periplasm)
   D-Galactose [periplasm] + H+ [periplasm] => D-Galactose [cytosol] + H+ [cytosol]
   Genes: WP_043873937.1

56. D-glucose transport in via proton symport (periplasm)
   D-Glucose [periplasm] + H+ [periplasm] => D-Glucose [cytosol] + H+ [cytosol]
   Genes: WP_043873937.1

57. 4-aminobutyrate/glutamate antiport (periplasm)
   4-Aminobutanoate [cytosol] + L-Glutamate [periplasm] <=> L-Glutamate [cytosol] + 4-Aminobutanoate [periplasm]
   Genes: WP_043872543.1

58. Sn-Glycerol 2-phosphate transport via ABC system (periplasm)
   ATP [cytosol] + H2O [cytosol] + Glycerol 2-phosphate [periplasm] => ADP [cytosol] + Glycerol 2-phosphate [cytosol] + H+ [cytosol] + Phosphate [cytosol]
   Genes: WP_044011962.1 and WP_044012222.1 and WP_044012223.1 and WP_044012224.1

59. Sn-Glycerol 3-phosphate transport via ABC system (periplasm), EC 3.6.3.20
   ATP [cytosol] + H2O [cytosol] + Glycerol 3-phosphate [periplasm] => ADP [cytosol] + Glycerol 3-phosphate [cytosol] + H+ [cytosol] + Phosphate [cytosol]
   Genes: WP_044011962.1 and WP_044012222.1 and WP_044012223.1 and WP_044012224.1

60. D-glycerate transport via proton symport, reversible (periplasm)
   (R)-Glycerate [periplasm] + H+ [periplasm] <=> (R)-Glycerate [cytosol] + H+ [cytosol]
   Genes: WP_081935197.1

61. Glycerol transport via channel (periplasm)
   Glycerol [cytosol] <=> Glycerol [periplasm]
   Genes: none (spontaneous)

62. Glutathione export via ABC system (cytoplasm to periplasm)
   ATP [cytosol] + Reduced glutathione [cytosol] + H2O [cytosol] => ADP [cytosol] + H+ [cytosol] + Phosphate [cytosol] + Reduced glutathione [periplasm]
   Genes: WP_043874068.1

63. H2O transport via diffusion (periplasm)
   H2O [periplasm] <=> H2O [cytosol]
   Genes: none (spontaneous)

64. KDO(2)-lipid IV A transport via ABC system (periplasm)
   ATP [cytosol] + H2O [cytosol] + KDO(2)-lipid IV(A) [cytosol] => ADP [cytosol] + H+ [cytosol] + Phosphate [cytosol] + KDO(2)-lipid IV(A) [periplasm]
   Genes: WP_043873517.1 or WP_043874569.1

65. L-alanyl-D-glutamate transport in via proton symport (periplasm)
   L-alanine-D-glutamate [periplasm] + H+ [periplasm] => L-alanine-D-glutamate [cytosol] + H+ [cytosol]
   Genes: WP_043872582.1 or WP_044012465.1

66. L-alanyl-L-glutamate transport in via proton symport (periplasm)
   L-alanine-L-glutamate [periplasm] + H+ [periplasm] => L-alanine-L-glutamate [cytosol] + H+ [cytosol]
   Genes: WP_043872582.1 or WP_044012465.1

67. L-lysine transport out via proton antiport (cytoplasm to periplasm)
   L-Lysine [cytosol] + H+ [periplasm] => H+ [cytosol] + L-Lysine [periplasm]
   Genes: WP_043872688.1

68. Malate transport via proton symport (2 H) (periplasm)
   2 H+ [periplasm] + L-Malate [periplasm] => 2 H+ [cytosol] + L-Malate [cytosol]
   Genes: WP_044012349.1

69. Methanol reversible transport via diffusion (periplasm)
   Methanol [periplasm] <=> Methanol [cytosol]
   Genes: none (spontaneous)

70. Nickel transport out via antiport (periplasm)
   Nickel [cytosol] + H+ [periplasm] + Potassium [periplasm] => H+ [cytosol] + Potassium [cytosol] + Nickel [periplasm]
   Genes: (WP_043874202.1 and WP_044012625.1 and WP_052403209.1 and WP_081935009.1) or (WP_044012622.1 and WP_044012625.1 and WP_052403209.1 and WP_081935009.1)

71. Oxaloacetate transport via proton symport 2 H  periplasm
   2 H+ [periplasm] + Oxaloacetate [periplasm] => 2 H+ [cytosol] + Oxaloacetate [cytosol]
   Genes: WP_044012349.1

72. Orotate transport via proton symport (2 H) (periplasm)
   2 H+ [periplasm] + Orotate [periplasm] => 2 H+ [cytosol] + Orotate [cytosol]
   Genes: WP_044012349.1

73. Oxalate:Formate antiporter (periplasm)
   Formate [cytosol] + Oxalate [periplasm] <=> Oxalate [cytosol] + Formate [periplasm]

74. Phosphatidate transport via ABC system (n-C12:0, periplasm)
   ATP [cytosol] + H2O [cytosol] + 1,2-didodecanoyl-sn-glycerol 3-phosphate [cytosol] => ADP [cytosol] + H+ [cytosol] + Phosphate [cytosol] + 1,2-didodecanoyl-sn-glycerol 3-phosphate [periplasm]
   Genes: WP_043873517.1 or WP_043874569.1

75. Phosphatidate transport via ABC system (n-C14:0, periplasm)
   ATP [cytosol] + H2O [cytosol] + 1,2-ditetradecanoyl-sn-glycerol 3-phosphate [cytosol] => ADP [cytosol] + H+ [cytosol] + Phosphate [cytosol] + 1,2-ditetradecanoyl-sn-glycerol 3-phosphate [periplasm]
   Genes: WP_043873517.1 or WP_043874569.1

76. Phosphatidate transport via ABC system (n-C14:1, periplasm)
   ATP [cytosol] + H2O [cytosol] + 1,2-ditetradec-7-enoyl-sn-glycerol 3-phosphate [cytosol] => ADP [cytosol] + H+ [cytosol] + Phosphate [cytosol] + 1,2-ditetradec-7-enoyl-sn-glycerol 3-phosphate [periplasm]
   Genes: WP_043873517.1 or WP_043874569.1

77. Phosphatidate transport via ABC system (n-C16:0, periplasm)
   ATP [cytosol] + H2O [cytosol] + 1,2-dihexadecanoyl-sn-glycerol 3-phosphate [cytosol] => ADP [cytosol] + H+ [cytosol] + Phosphate [cytosol] + 1,2-dihexadecanoyl-sn-glycerol 3-phosphate [periplasm]
   Genes: WP_043873517.1 or WP_043874569.1

78. Phosphatidate transport via ABC system (n-C16:1, periplasm)
   ATP [cytosol] + H2O [cytosol] + 1,2-dihexadec-9-enoyl-sn-glycerol 3-phosphate [cytosol] => ADP [cytosol] + H+ [cytosol] + Phosphate [cytosol] + 1,2-dihexadec-9-enoyl-sn-glycerol 3-phosphate [periplasm]
   Genes: WP_043873517.1 or WP_043874569.1

79. Phosphatidate transport via ABC system (n-C18:0, periplasm)
   ATP [cytosol] + H2O [cytosol] + 1,2-dioctadecanoyl-sn-glycerol 3-phosphate [cytosol] => ADP [cytosol] + H+ [cytosol] + Phosphate [cytosol] + 1,2-dioctadecanoyl-sn-glycerol 3-phosphate [periplasm]
   Genes: WP_043873517.1 or WP_043874569.1

80. Phosphatidate transport via ABC system (n-C18:1, periplasm)
   ATP [cytosol] + H2O [cytosol] + 1,2-dioctadec-11-enoyl-sn-glycerol 3-phosphate [cytosol] => ADP [cytosol] + H+ [cytosol] + Phosphate [cytosol] + 1,2-dioctadec-11-enoyl-sn-glycerol 3-phosphate [periplasm]
   Genes: WP_043873517.1 or WP_043874569.1

81. Phosphatidylethanolamine transport via ABC system (n-C12:0, periplasm)
   ATP [cytosol] + H2O [cytosol] + Phosphatidylethanolamine (didodecanoyl, n-C12:0) [cytosol] => ADP [cytosol] + H+ [cytosol] + Phosphate [cytosol] + Phosphatidylethanolamine (didodecanoyl, n-C12:0) [periplasm]
   Genes: WP_043873517.1 or WP_043873654.1 or WP_043874569.1

82. Phosphatidylethanolamine transport via ABC system (n-C14:0, periplasm)
   ATP [cytosol] + H2O [cytosol] + Phosphatidylethanolamine (ditetradecanoyl, n-C14:0) [cytosol] => ADP [cytosol] + H+ [cytosol] + Phosphate [cytosol] + Phosphatidylethanolamine (ditetradecanoyl, n-C14:0) [periplasm]
   Genes: WP_043873517.1 or WP_043874569.1

83. Phosphatidylethanolamine transport via ABC system (n-C14:1, periplasm)
   ATP [cytosol] + H2O [cytosol] + Phosphatidylethanolamine (ditetradec-7-enoyl, n-C14:1) [cytosol] => ADP [cytosol] + H+ [cytosol] + Phosphate [cytosol] + Phosphatidylethanolamine (ditetradec-7-enoyl, n-C14:1) [periplasm]
   Genes: WP_043873517.1 or WP_043874569.1

84. Phosphatidylethanolamine transport via ABC system (n-C16:0, periplasm)
   ATP [cytosol] + H2O [cytosol] + Phosphatidylethanolamine (dihexadecanoyl, n-C16:0) [cytosol] => ADP [cytosol] + H+ [cytosol] + Phosphate [cytosol] + Phosphatidylethanolamine (dihexadecanoyl, n-C16:0) [periplasm]
   Genes: WP_043873517.1 or WP_043873654.1 or WP_043874569.1

85. Phosphatidylethanolamine transport via ABC system (n-C16:1, periplasm)
   ATP [cytosol] + H2O [cytosol] + Phosphatidylethanolamine (dihexadec-9enoyl, n-C16:1) [cytosol] => ADP [cytosol] + H+ [cytosol] + Phosphate [cytosol] + Phosphatidylethanolamine (dihexadec-9enoyl, n-C16:1) [periplasm]
   Genes: WP_043873517.1 or WP_043873654.1 or WP_043874569.1

86. Phosphatidylethanolamine transport via ABC system (n-C18:0, periplasm)
   ATP [cytosol] + H2O [cytosol] + Phosphatidylethanolamine (dioctadecanoyl, n-C18:0) [cytosol] => ADP [cytosol] + H+ [cytosol] + Phosphate [cytosol] + Phosphatidylethanolamine (dioctadecanoyl, n-C18:0) [periplasm]
   Genes: WP_043873517.1 or WP_043873654.1 or WP_043874569.1

87. Phosphatidylethanolamine transport via ABC system (n-C18:1, periplasm)
   ATP [cytosol] + H2O [cytosol] + Phosphatidylethanolamine (dioctadec-11-enoyl, n-C18:1) [cytosol] => ADP [cytosol] + H+ [cytosol] + Phosphate [cytosol] + Phosphatidylethanolamine (dioctadec-11-enoyl, n-C18:1) [periplasm]
   Genes: WP_043873517.1 or WP_043873654.1 or WP_043874569.1

88. Phosphatidylglycerol transport via ABC system (n-C12:0, periplasm)
   ATP [cytosol] + H2O [cytosol] + Phosphatidylglycerol (didodecanoyl, n-C12:0) [cytosol] => ADP [cytosol] + H+ [cytosol] + Phosphate [cytosol] + Phosphatidylglycerol (didodecanoyl, n-C12:0) [periplasm]
   Genes: WP_043873517.1 or WP_043874569.1

89. Phosphatidylglycerol transport via ABC system (n-C14:0, periplasm)
   ATP [cytosol] + H2O [cytosol] + Phosphatidylglycerol (ditetradecanoyl, n-C14:0) [cytosol] => ADP [cytosol] + H+ [cytosol] + Phosphate [cytosol] + Phosphatidylglycerol (ditetradecanoyl, n-C14:0) [periplasm]
   Genes: WP_043873517.1 or WP_043874569.1

90. Phosphatidylglycerol transport via ABC system (n-C14:1, periplasm)
   ATP [cytosol] + H2O [cytosol] + Phosphatidylglycerol (ditetradec-7-enoyl, n-C14:1) [cytosol] => ADP [cytosol] + H+ [cytosol] + Phosphate [cytosol] + Phosphatidylglycerol (ditetradec-7-enoyl, n-C14:1) [periplasm]
   Genes: WP_043873517.1 or WP_043874569.1

91. Phosphatidylglycerol transport via ABC system (n-C16:0, periplasm)
   ATP [cytosol] + H2O [cytosol] + Phosphatidylglycerol (dihexadecanoyl, n-C16:0) [cytosol] => ADP [cytosol] + H+ [cytosol] + Phosphate [cytosol] + Phosphatidylglycerol (dihexadecanoyl, n-C16:0) [periplasm]
   Genes: WP_043873517.1 or WP_043874569.1

92. Phosphatidylglycerol transport via ABC system (n-C16:1, periplasm)
   ATP [cytosol] + H2O [cytosol] + Phosphatidylglycerol (dihexadec-9-enoyl, n-C16:1) [cytosol] => ADP [cytosol] + H+ [cytosol] + Phosphate [cytosol] + Phosphatidylglycerol (dihexadec-9-enoyl, n-C16:1) [periplasm]
   Genes: WP_043873517.1 or WP_043874569.1

93. Phosphatidylglycerol transport via ABC system (n-C18:0, periplasm)
   ATP [cytosol] + H2O [cytosol] + Phosphatidylglycerol (dioctadecanoyl, n-C18:0) [cytosol] => ADP [cytosol] + H+ [cytosol] + Phosphate [cytosol] + Phosphatidylglycerol (dioctadecanoyl, n-C18:0) [periplasm]
   Genes: WP_043873517.1 or WP_043874569.1

94. Phosphatidylglycerol transport via ABC system (n-C18:1, periplasm)
   ATP [cytosol] + H2O [cytosol] + Phosphatidylglycerol (dioctadec-11-enoyl, n-C18:1) [cytosol] => ADP [cytosol] + H+ [cytosol] + Phosphate [cytosol] + Phosphatidylglycerol (dioctadec-11-enoyl, n-C18:1) [periplasm]
   Genes: WP_043873517.1 or WP_043874569.1

95. Phosphatidylglycerophosphate transport via ABC system (n-C12:0, periplasm)
   ATP [cytosol] + H2O [cytosol] + Phosphatidylglycerophosphate (didodecanoyl, n-C12:0) [cytosol] => ADP [cytosol] + H+ [cytosol] + Phosphate [cytosol] + Phosphatidylglycerophosphate (didodecanoyl, n-C12:0) [periplasm]
   Genes: WP_043873517.1 or WP_043873654.1 or WP_043874569.1

96. Phosphatidylglycerophosphate transport via ABC system (n-C14:0, periplasm)
   ATP [cytosol] + H2O [cytosol] + Phosphatidylglycerophosphate (ditetradecanoyl, n-C14:0) [cytosol] => ADP [cytosol] + H+ [cytosol] + Phosphate [cytosol] + Phosphatidylglycerophosphate (ditetradecanoyl, n-C14:0) [periplasm]
   Genes: WP_043873517.1 or WP_043874569.1

97. Phosphatidylglycerophosphate transport via ABC system (n-C14:1, periplasm)
   ATP [cytosol] + H2O [cytosol] + Phosphatidylglycerophosphate (ditetradec-7-enoyl, n-C14:1) [cytosol] => ADP [cytosol] + H+ [cytosol] + Phosphate [cytosol] + Phosphatidylglycerophosphate (ditetradec-7-enoyl, n-C14:1) [periplasm]
   Genes: WP_043873517.1 or WP_043874569.1

98. Phosphatidylglycerophosphate transport via ABC system (n-C16:0, periplasm)
   ATP [cytosol] + H2O [cytosol] + Phosphatidylglycerophosphate (dihexadecanoyl, n-C16:0) [cytosol] => ADP [cytosol] + H+ [cytosol] + Phosphate [cytosol] + Phosphatidylglycerophosphate (dihexadecanoyl, n-C16:0) [periplasm]
   Genes: WP_043873517.1 or WP_043873654.1 or WP_043874569.1

99. Phosphatidylglycerophosphate transport via ABC system (n-C16:1, periplasm)
   ATP [cytosol] + H2O [cytosol] + Phosphatidylglycerophosphate (dihexadec-9-enoyl, n-C16:1) [cytosol] => ADP [cytosol] + H+ [cytosol] + Phosphate [cytosol] + Phosphatidylglycerophosphate (dihexadec-9-enoyl, n-C16:1) [periplasm]
   Genes: WP_043873517.1 or WP_043873654.1 or WP_043874569.1

100. Phosphatidylglycerophosphate transport via ABC system (n-C18:0, periplasm)
   ATP [cytosol] + H2O [cytosol] + Phosphatidylglycerophosphate (dioctadecanoyl, n-C18:0) [cytosol] => ADP [cytosol] + H+ [cytosol] + Phosphate [cytosol] + Phosphatidylglycerophosphate (dioctadecanoyl, n-C18:0) [periplasm]
   Genes: WP_043873517.1 or WP_043873654.1 or WP_043874569.1

101. Phosphatidylglycerophosphate transport via ABC system (n-C18:1, periplasm)
   ATP [cytosol] + H2O [cytosol] + Phosphatidylglycerophosphate (dioctadec-11-enoyl, n-C18:1) [cytosol] => ADP [cytosol] + H+ [cytosol] + Phosphate [cytosol] + Phosphatidylglycerophosphate (dioctadec-11-enoyl, n-C18:1) [periplasm]
   Genes: WP_043873517.1 or WP_043873654.1 or WP_043874569.1

102. H+/Propionate symporter (periplasm)
   H+ [periplasm] + Propionate (n-C3:0) [periplasm] => H+ [cytosol] + Propionate (n-C3:0) [cytosol]

103. L-Prolinylglycine (Pro-Gly) transport via ABC system (periplasm)
   ATP [cytosol] + H2O [cytosol] + L-Prolinylglycine [periplasm] => ADP [cytosol] + H+ [cytosol] + Phosphate [cytosol] + L-Prolinylglycine [cytosol]

104. L-proline reversible transport via proton symport (periplasm)
   H+ [periplasm] + L-Proline [periplasm] <=> H+ [cytosol] + L-Proline [cytosol]
   Genes: WP_043874741.1 or WP_081935097.1

105. Putrescine transport via ABC system (periplasm), EC 3.6.3.31
   ATP [cytosol] + H2O [cytosol] + Putrescine [periplasm] => ADP [cytosol] + H+ [cytosol] + Phosphate [cytosol] + Putrescine [cytosol]
   Genes: WP_044012066.1 and WP_044012067.1 and WP_044012068.1 and WP_044012560.1

106. Salmochelin S4 transport via ABC system periplasm
   ATP [cytosol] + H2O [cytosol] + Salmochelin-S4 [cytosol] => ADP [cytosol] + H+ [cytosol] + Phosphate [cytosol] + Salmochelin-S4 [periplasm]
   Genes: WP_043872643.1 or WP_043874132.1

107. L-serine reversible transport via proton symport (periplasm)
   H+ [periplasm] + L-Serine [periplasm] <=> H+ [cytosol] + L-Serine [cytosol]
   Genes: WP_044012275.1

108. L-serine via sodium symport (periplasm)
   Sodium [periplasm] + L-Serine [periplasm] => Sodium [cytosol] + L-Serine [cytosol]
   Genes: WP_043872859.1

109. Spermidine transport via ABC system (periplasm), EC 3.6.3.31
   ATP [cytosol] + H2O [cytosol] + Spermidine [periplasm] => ADP [cytosol] + H+ [cytosol] + Phosphate [cytosol] + Spermidine [cytosol]
   Genes: WP_044012066.1 and WP_044012067.1 and WP_044012068.1 and WP_044012560.1

110. L-tyrosine reversible transport via proton symport (periplasm)
   H+ [periplasm] + L-Tyrosine [periplasm] <=> H+ [cytosol] + L-Tyrosine [cytosol]
   Genes: WP_043873601.1

111. UHBZ1t LPAREN pp RPAREN
   H+ [periplasm] + 4-Hydroxybenzoate [periplasm] <=> 4-Hydroxybenzoate [cytosol] + H+ [cytosol]
   Genes: WP_044012298.1

112. Zinc transport out via antiport (periplasm)
   Zinc [cytosol] + H+ [periplasm] + Potassium [periplasm] => H+ [cytosol] + Potassium [cytosol] + Zinc [periplasm]
   Genes: (WP_043874202.1 and WP_044012625.1 and WP_052403209.1 and WP_081935009.1) or (WP_044012622.1 and WP_044012625.1 and WP_052403209.1 and WP_081935009.1)

113. D-arabinose transport via proton symport (periplasm)
   H+ [periplasm] + D Arabinose [periplasm] => H+ [cytosol] + D Arabinose [cytosol]
   Genes: WP_043873398.1

114. D-arabinose transport via proton antiport (periplasm)
   H+ [periplasm] + D Arabinose [cytosol] => H+ [cytosol] + D Arabinose [periplasm]

115. Iron (II) transport via ABC system (GTP) (periplasm)
   GTP [cytosol] + H2O [cytosol] + Fe2+ [periplasm] => Fe2+ [cytosol] + GDP [cytosol] + H+ [cytosol] + Phosphate [cytosol]
   Genes: WP_043872752.1

116. Iron(II) transport out via antiport (periplasm)
   Fe2+ [cytosol] + H+ [periplasm] + Potassium [periplasm] => H+ [cytosol] + Potassium [cytosol] + Fe2+ [periplasm]
   Genes: (WP_043874202.1 and WP_044012625.1 and WP_052403209.1 and WP_081935009.1) or (WP_044012622.1 and WP_044012625.1 and WP_052403209.1 and WP_081935009.1)

117. Indole transport via proton symport, irreversible (periplasm)
   H+ [cytosol] + Indole [cytosol] => H+ [periplasm] + Indole [periplasm]
   Genes: WP_044011783.1 or (WP_044011783.1 and WP_044011784.1) or (WP_043873983.1 and WP_043874742.1 and WP_044011783.1) or (WP_043873983.1 and WP_044011783.1 and WP_044011784.1)

118. Indole transport via proton symport, reversible (periplasm)
   H+ [periplasm] + Indole [periplasm] <=> H+ [cytosol] + Indole [cytosol]

119. Succinate transport via proton symport (2 H) (periplasm)
   2 H+ [periplasm] + Succinate [periplasm] => 2 H+ [cytosol] + Succinate [cytosol]
   Genes: WP_044012349.1

120. Succinate transport out via proton antiport (periplasm)
   Succinate [cytosol] + H+ [periplasm] => H+ [cytosol] + Succinate [periplasm]

121. L-threonine efflux transport via proton antiport (periplasm)
   L-Threonine [cytosol] + H+ [periplasm] => H+ [cytosol] + L-Threonine [periplasm]
   Genes: WP_052403291.1

122. L-threonine  via sodium symport (periplasm)
   Sodium [periplasm] + L-Threonine [periplasm] => Sodium [cytosol] + L-Threonine [cytosol]
   Genes: WP_043872859.1

Genes: WP_043874667.1, WP_044012298.1, WP_081935197.1, WP_044012349.1, WP_044011587.1, WP_043872688.1, WP_043872740.1, WP_043874202.1, WP_044012625.1, WP_052403209.1, WP_081935009.1, WP_044012622.1, WP_043874741.1, WP_081935097.1, WP_043872968.1, WP_044011740.1, WP_043873398.1, WP_043872752.1, WP_044011962.1, WP_044012222.1, WP_044012223.1, WP_044012224.1, WP_043873937.1, WP_043872543.1, WP_043874068.1, WP_044011783.1, WP_044011784.1, WP_043873983.1, WP_043874742.1, WP_043873517.1, WP_043874569.1, WP_043872582.1, WP_044012465.1, WP_043873654.1, WP_044012066.1, WP_044012067.1, WP_044012068.1, WP_044012560.1, WP_043872643.1, WP_043874132.1, WP_044012275.1, WP_043872859.1, WP_052403291.1, WP_043873601.1

Subsystem: Transport, Inner Membrane